A KEGG organism pathway
Organism: Riemerella columbina (Prokaryotes > Bacteria > Bacteroidota > Riemerella)
Projected from a reference pathway through KEGG orthologs, so not all of it need apply to this organism.

Reactions
D-Glucose 1-phosphate => dTDP-glucose. dTTP + D-Glucose 1-phosphate <=> Diphosphate + dTDP-glucose (R02328, EC 2.7.7.24). Catalysed by glucose-1-phosphate thymidylyltransferase: rfbA (NYR17_08350), NYR17_09435.
dTDP-glucose => dTDP-4-oxo-6-deoxy-D-glucose. dTDP-glucose <=> dTDP-4-oxo-6-deoxy-D-glucose + H2O (R06513, EC 4.2.1.46). Catalysed by dTDP-glucose 4,6-dehydratase: rfbB (NYR17_08355).

This pathway is Acarbose and validamycin biosynthesis - Riemerella columbina.
KEGG pathway rcl00525
Class: Metabolism > Biosynthesis of other secondary metabolites
